Coenzyme metabolism > FMN/FAD biosynthesis > pyrimidine phosphatase (PyrP)
Sorghum bicolor, MapMan bin assignment (PLAZA 5.0)

Identifier: 7.10.6
Parent bin: Coenzyme metabolism > FMN/FAD biosynthesis

Genes assigned to this bin (2):
- LOC8071319 (5-amino-6-(5-phospho-D-ribitylamino)uracil phosphatase, chloroplastic)
- LOC110432971 (5-amino-6-(5-phospho-D-ribitylamino)uracil phosphatase, chloroplastic-like)
